Citric acid cycle in Finegoldia magna BVS033A4
Subsystem of AGORA2 Finegoldia magna BVS033A4, a genome-scale metabolic model of Finegoldia magna BVS033A4, version 2.01. It holds 9 reactions and 1 gene.

reaction | equation | compartment | EC | gene rule | PMID
SUCD4: succinate dehyrdogenase | Flavin adenine dinucleotide reduced + Ubiquinone-8 <-> Flavin adenine dinucleotide oxidized + Ubiquinol-8 | cytosol | 1.3.99.1 | - | -
ACONT: Aconitase | Citrate <-> Isocitrate | cytosol | 4.2.1.3 | - | -
ICDHy: Isocitrate Dehydrogenase (NADP) | Isocitrate + Nicotinamide adenine dinucleotide phosphate -> 2-Oxoglutarate + Carbon dioxide + Nicotinamide adenine dinucleotide phosphate - reduced | cytosol | 1.1.1.42 | - | -
CS: citrate synthase | Acetyl-CoA + Water + Oxaloacetate -> Citrate + Coenzyme A + proton | cytosol | 2.3.3.1, 2.3.3.16, 2.3.3.3 | - | -
FRD7: fumarate reductase | Fumarate + Ubiquinol-8 -> Ubiquinone-8 + Succinate | cytosol | 1.3.99.1 | - | -
SUCD1: succinate dehydrogenase | Flavin adenine dinucleotide oxidized + Succinate <-> Flavin adenine dinucleotide reduced + Fumarate | cytosol | 1.3.5.2 | - | -
FUM: Fumarase | Fumarate + Water <-> L-malate | cytosol | 4.2.1.2 | 866773.4.978_36.peg | -
MDH: Malate Dehydrogenase | L-malate + Nicotinamide adenine dinucleotide <-> proton + Nicotinamide adenine dinucleotide - reduced + Oxaloacetate | cytosol | 1.1.1.299, 1.1.1.37 | - | -
SUCDi: succinate dehydrogenase (irreversible) | Ubiquinone-8 + Succinate -> Fumarate + Ubiquinol-8 | cytosol | 1.3.5.2 | - | -